DUMP biosynthesis in Corynebacterium crudilactis

Class: Pyrimidine metabolism. Proteins placed by automatic annotation (unreviewed entries).

Sub-pathway: dUMP from dCTP
Step 1 of 1: dCTP deaminase (dUMP-forming) (EC 3.5.4.30). Genes: dcd (ccrud_12845, A0A172QWJ0)
  dCTP + 2 H2O = dUMP + NH4(+) + diphosphate [RHEA:19205]

Sub-pathway: dUMP from dCTP (dUTP route)
Step 2 of 2: dUTP diphosphatase (EC 3.6.1.23). Genes: dut (ccrud_08205, A0A172QXA3)
  dUTP + H2O = dUMP + diphosphate + H(+) [RHEA:10248]
